# Protein biosynthesis > ribosome biogenesis > small ribosomal subunit (SSU) > SSU proteome > component RPS7

Organism: Petunia axillaris
Source: MapMan bin assignment (PLAZA 5.0)

Genes assigned to this bin (3):
- Peaxi162Scf00634g00325
- Peaxi162Scf00332g00004
- Peaxi162Scf00015g00109

Identifier: 17.1.3.1.8
Parent bin: Protein biosynthesis > ribosome biogenesis > small ribosomal subunit (SSU) > SSU proteome
